A KEGG organism pathway
Organism: Aeromonas jandaei (Prokaryotes > Bacteria > other Gammaproteobacteria > Aeromonas)
Projected from a reference pathway through KEGG orthologs, so not all of it need apply to this organism.
Only part of this genome's gene assignments is listed here.

## Reaction sequence 1
1) L-Tyrosine <=> 3-(4-Hydroxyphenyl)pyruvate. L-Tyrosine + 2-Oxoglutarate <=> 3-(4-Hydroxyphenyl)pyruvate + L-Glutamate (R00734, EC 2.6.1.1, 2.6.1.57, 2.6.1.9). Catalysed by aspartate aminotransferase: I6H43_19060; histidinol-phosphate aminotransferase: hisC (I6H43_21195); aromatic-amino-acid transaminase: I6H43_07880.
2) 3-(4-Hydroxyphenyl)pyruvate => Homogentisate. 3-(4-Hydroxyphenyl)pyruvate + Oxygen <=> Homogentisate + CO2 (R02521, EC 1.13.11.27). Catalysed by 4-hydroxyphenylpyruvate dioxygenase: hppD (I6H43_02105).
3) Homogentisate => 4-Maleylacetoacetate. Homogentisate + Oxygen <=> 4-Maleylacetoacetate (R02519, EC 1.13.11.5). Catalysed by homogentisate 1,2-dioxygenase: I6H43_02100.
4) 4-Maleylacetoacetate <=> 4-Fumarylacetoacetate (R03181, EC 5.2.1.2). Catalysed by maleylacetoacetate isomerase: maiA (I6H43_02090).
5) 4-Fumarylacetoacetate => Acetoacetate + Fumarate. Acetoacetate + Fumarate <=> 4-Fumarylacetoacetate + H2O (R01364, EC 3.7.1.2). Catalysed by fumarylacetoacetate (FAA) hydrolase: I6H43_02095.

## Further reactions
Succinate semialdehyde => Succinate. Succinate semialdehyde + NAD+ + H2O <=> Succinate + NADH + H+ (R00713, EC 1.2.1.16). Catalysed by succinate-semialdehyde dehydrogenase / glutarate-semialdehyde dehydrogenase: I6H43_04200.
Succinate semialdehyde => Succinate. Succinate semialdehyde + NADP+ + H2O <=> Succinate + NADPH + H+ (R00714, EC 1.2.1.16, 1.2.1.79). Catalysed by succinate-semialdehyde dehydrogenase / glutarate-semialdehyde dehydrogenase: I6H43_04200.
3,4-Dihydroxyphenylethyleneglycol <=> 3,4-Dihydroxymandelaldehyde. 3,4-Dihydroxyphenylethyleneglycol + NAD+ <=> 3,4-Dihydroxymandelaldehyde + NADH + H+ (R04880, EC 1.1.1.1). Catalysed by acetaldehyde dehydrogenase / alcohol dehydrogenase: adhE (I6H43_18685); alcohol dehydrogenase: yiaY (I6H43_03665).

This pathway is Tyrosine metabolism - Aeromonas jandaei.
KEGG pathway ajd00350
Class: Metabolism > Amino acid metabolism

## Modules complete in this genome
Tyrosine degradation, tyrosine => homogentisate (M00044)
